Organism: Setaria viridis
Source: MapMan bin assignment (PLAZA 5.0)

Genes assigned to this bin (3):
- LOC117857823 (transcription factor HY5)
- LOC117855991 (transcription factor HY5)
- LOC117851811 (transcription factor HY5)

MapMan bin: External stimuli response > light > UV-B light > transcriptional regulator (HY5)
Identifier: 26.1.3.2
Parent bin: External stimuli response > light > UV-B light
